MapMan bin: DNA damage response > DNA damage sensing and signalling > DNA damage checkpoint activation > 9-1-1 complex recruiting factor (RAD17)
Species: Fragaria vesca
Database: MapMan bin assignment (PLAZA 5.0)
Identifier: 14.1.3.3
Parent bin: DNA damage response > DNA damage sensing and signalling > DNA damage checkpoint activation

Genes assigned to this bin (1):
- FvH4_1g11470
